EMBL GEMs Sphingobacterium paucimobilis HER1398: Pentose phosphate pathway
Organism: Sphingobacterium paucimobilis HER1398
11 reactions and 13 genes.
The model file names no subsystems; reactions are grouped by the subsystem or pathway that their identifiers have in BiGG, VMH, KEGG or MetaCyc, so a group may be only a fragment of its pathway.

1. 2-dehydro-3-deoxy-phosphogluconate aldolase, EC 4.1.2.55
   2-Dehydro-3-deoxy-D-gluconate 6-phosphate -> Glyceraldehyde 3-phosphate + Pyruvate  (cytosol)
   Genes: WP_021071029.1

2. Transaldolase, EC 2.2.1.2
   Glyceraldehyde 3-phosphate + Sedoheptulose 7-phosphate <-> D-Erythrose 4-phosphate + D-Fructose 6-phosphate  (cytosol)
   Genes: WP_021069032.1

3. Sedoheptulose 1,7-bisphosphate D-glyceraldehyde-3-phosphate-lyase, EC 4.1.2.13
   Sedoheptulose 1,7-bisphosphate <-> Dihydroxyacetone phosphate + D-Erythrose 4-phosphate  (cytosol)
   Genes: WP_021072334.1

4. Transketolase, EC 2.2.1.1
   D-Erythrose 4-phosphate + D-Xylulose 5-phosphate <-> D-Fructose 6-phosphate + Glyceraldehyde 3-phosphate  (cytosol)
   Genes: WP_021068887.1 and WP_021068888.1

5. Transketolase, EC 2.2.1.1
   Alpha-D-Ribose 5-phosphate + D-Xylulose 5-phosphate <-> Glyceraldehyde 3-phosphate + Sedoheptulose 7-phosphate  (cytosol)
   Genes: WP_021068887.1 and WP_021068888.1

6. Phosphofructokinase (s7p), EC 2.7.1.11
   ATP + Sedoheptulose 7-phosphate -> ADP + H+ + Sedoheptulose 1,7-bisphosphate  (cytosol)
   Genes: WP_021071873.1

7. Glucose 6-phosphate dehydrogenase, EC 1.1.1.49
   D-Glucose 6-phosphate + NADP+ <-> 6-phospho-D-glucono-1,5-lactone + H+ + NADPH  (cytosol)
   Genes: WP_021072413.1

8. 6-phosphogluconolactonase, EC 3.1.1.31
   6-phospho-D-glucono-1,5-lactone + H2O -> 6-Phospho-D-gluconate + H+  (cytosol)
   Genes: WP_021068452.1 or WP_021068667.1 or WP_021072414.1

9. Phosphogluconate dehydrogenase, EC 1.1.1.44
   6-Phospho-D-gluconate + NADP+ -> CO2 + NADPH + D-Ribulose 5-phosphate  (cytosol)
   Genes: WP_022829463.1

10. Ribulose 5-phosphate 3-epimerase, EC 5.1.3.1
   D-Ribulose 5-phosphate <-> D-Xylulose 5-phosphate  (cytosol)
   Genes: WP_021071585.1

11. Ribose-5-phosphate isomerase, EC 5.3.1.6
   Alpha-D-Ribose 5-phosphate <-> D-Ribulose 5-phosphate  (cytosol)
   Genes: WP_021068842.1

Genes: WP_021071029.1, WP_021072334.1, WP_021072413.1, WP_022829463.1, WP_021071873.1, WP_021068452.1, WP_021068667.1, WP_021072414.1, WP_021071585.1, WP_021068842.1, WP_021069032.1, WP_021068887.1, WP_021068888.1